A KEGG organism pathway
Organism: Mycolicibacterium boenickei (Prokaryotes > Bacteria > Actinomycetota > Mycolicibacterium)
Projected from a reference pathway through KEGG orthologs, so not all of it need apply to this organism.

[Reaction sequence 1]
(1) Very-long-chain acyl-CoA => Very-long-chain alpha-carboxyacyl-CoA. ATP + Very-long-chain acyl-CoA + HCO3- <=> ADP + Orthophosphate + Very-long-chain alpha-carboxyacyl-CoA (R13256, EC 6.4.1.-). Catalysed by acetyl-CoA/propionyl-CoA/long-chain acyl-CoA carboxylase, biotin carboxylase, biotin carboxyl carrier protein: MBOE_56280; long-chain acyl-CoA carboxylase carboxyl transferase subunit: MBOE_09110; propionyl-CoA/long-chain acyl-CoA carboxylase carboxyl transferase subunit: MBOE_56200; acyl-CoA carboxylase epsilon subunit: MBOE_56210.
(2) New starting compound: Meromycolic acid => Meromycoloyl-[acp Pks13]. ATP + Meromycolic acid + Acyl-carrier protein <=> AMP + Diphosphate + Meromycoloyl-[acp Pks13] (R13274, EC 6.2.1.-). Catalysed by fatty acyl-AMP ligase FadD32: MBOE_09130.
(3) Meromycoloyl-[acp Pks13] + Very-long-chain alpha-carboxyacyl-CoA + alpha,alpha-Trehalose => Trehalose mycolic-beta-ketoester. Meromycoloyl-[acp] + Very-long-chain alpha-carboxyacyl-CoA + alpha,alpha-Trehalose <=> Trehalose mycolic-beta-ketoester + CoA + CO2 + Acyl-carrier protein (R13275). Catalysed by polyketide synthase 13: MBOE_09120.
(4) Trehalose mycolic-beta-ketoester => Trehalose monomycolate. Trehalose monomycolate + NADP+ <=> Trehalose mycolic-beta-ketoester + NADPH + H+ (R13276). Catalysed by mycolic acid reductase: MBOE_32500.
(5) Trehalose monomycolate => Trehalose dimycolate. 2 Trehalose monomycolate <=> alpha,alpha-Trehalose + Trehalose dimycolate (R13277, EC 2.3.1.122). Catalysed by diacylglycerol O-acyltransferase / trehalose O-mycolyltransferase / mycolyltransferase Ag85: fbpC_1 (MBOE_01700), MBOE_09170, MBOE_09180, MBOE_10840, MBOE_40980, fbpB (MBOE_54200).
(6) From the product of step 4: Trehalose monomycolate => mAGP. Trehalose monomycolate + AGP <=> alpha,alpha-Trehalose + mAGP (R13278, EC 2.3.1.-). Catalysed by diacylglycerol O-acyltransferase / trehalose O-mycolyltransferase / mycolyltransferase Ag85: fbpC_1, MBOE_09170, MBOE_09180, MBOE_10840, MBOE_40980, fbpB.
(7) From the product of step 4: Trehalose monomycolate + D-Glucose => Glucose monomycolate. Trehalose monomycolate + D-Glucose <=> alpha,alpha-Trehalose + Glucose monomycolate (R13280, EC 2.3.1.-). Catalysed by diacylglycerol O-acyltransferase / trehalose O-mycolyltransferase / mycolyltransferase Ag85: fbpC_1, MBOE_09170, MBOE_09180, MBOE_10840, MBOE_40980, fbpB.

[Reaction sequence 2 (genes listed for only part of it)]
(1) Acetyl-CoA => Malonyl-CoA. ATP + Acetyl-CoA + HCO3- <=> ADP + Orthophosphate + Malonyl-CoA (R00742, EC 6.4.1.2). Catalysed by acetyl-CoA/propionyl-CoA/long-chain acyl-CoA carboxylase, biotin carboxylase, biotin carboxyl carrier protein: MBOE_56280; acetyl-CoA/propionyl-CoA carboxylase carboxyl transferase subunit: MBOE_35980.
(2) Malonyl-CoA + Acyl-carrier protein => Malonyl-[acyl-carrier protein]. Malonyl-CoA + Acyl-carrier protein <=> CoA + Malonyl-[acyl-carrier protein] (R01626, EC 2.3.1.39, 2.3.1.-). Catalysed by [acyl-carrier-protein] S-malonyltransferase: fabD (MBOE_36020), MBOE_62770; fatty acid synthase, bacteria type: MBOE_32350.
(3) Long-chain acyl-CoA + Malonyl-[acyl-carrier protein] => Long-chain 3-oxoacyl-[acyl-carrier protein]. Reaction R13257. No gene is listed for this step.
(4) From the product of step 2: Long-chain acyl-[acyl-carrier protein] + Malonyl-[acyl-carrier protein] => Long-chain 3-oxoacyl-[acyl-carrier protein]. Long-chain acyl-[acyl-carrier protein] + Malonyl-[acyl-carrier protein] <=> Long-chain 3-oxoacyl-[acyl-carrier protein] + CO2 + Acyl-carrier protein (R13258, EC 2.3.1.293). Catalysed by meromycolic acid 3-oxoacyl-[acyl-carrier protein] synthase I: MBOE_36000.
(5) Long-chain 3-oxoacyl-[acyl-carrier protein] => Long-chain (3R)-3-hydroxyacyl-[acyl-carrier protein]. Long-chain (3R)-3-hydroxyacyl-[acyl-carrier protein] + NADP+ <=> Long-chain 3-oxoacyl-[acyl-carrier protein] + NADPH + H+ (R13259, EC 1.1.1.-). Catalysed by meromycolic acid 3-oxoacyl-[acyl-carrier protein] reductase: fabG_4 (MBOE_44980).
(6) Long-chain (3R)-3-hydroxyacyl-[acyl-carrier protein] => Long-chain trans-2-enoyl-[acyl-carrier protein]. Long-chain (3R)-3-hydroxyacyl-[acyl-carrier protein] <=> Long-chain trans-2-enoyl-[acyl-carrier protein] + H2O (R13260, EC 4.2.1.-). Catalysed by meromycolic acid (3R)-3-hydroxyacyl-[acyl-carrier protein] dehydratase HadA: MBOE_62980; meromycolic acid (3R)-3-hydroxyacyl-[acyl-carrier protein] dehydratase HadB: MBOE_62970; meromycolic acid (3R)-3-hydroxyacyl-[acyl-carrier protein] dehydratase HadAB: MBOE_11570.
(7) Long-chain trans-2-enoyl-[acyl-carrier protein] => Long-chain acyl-[acyl-carrier protein]. Long-chain acyl-[acyl-carrier protein] + NAD+ <=> Long-chain trans-2-enoyl-[acyl-carrier protein] + NADH + H+ (R13261, EC 1.3.1.118). Catalysed by meromycolic acid enoyl-[acyl-carrier protein] reductase: inhA (MBOE_44970).
(8) From the product of step 2: Very-long-chain acyl-[acyl-carrier protein] + Malonyl-[acyl-carrier protein] => Very-long-chain 3-oxoacyl-[acyl-carrier protein]. Very-long-chain acyl-[acyl-carrier protein] + Malonyl-[acyl-carrier protein] <=> Very-long-chain 3-oxoacyl-[acyl-carrier protein] + CO2 + Acyl-carrier protein (R13262, EC 2.3.1.293). Catalysed by meromycolic acid 3-oxoacyl-[acyl-carrier protein] synthase I: MBOE_36000.
(9) Very-long-chain 3-oxoacyl-[acyl-carrier protein] => Very-long-chain (3R)-3-hydroxyacyl-[acyl-carrier protein]. Very-long-chain (3R)-3-hydroxyacyl-[acyl-carrier protein] + NADP+ <=> Very-long-chain 3-oxoacyl-[acyl-carrier protein] + NADPH + H+ (R13263, EC 1.1.1.-). Catalysed by meromycolic acid 3-oxoacyl-[acyl-carrier protein] reductase: fabG_4.
(10) Very-long-chain (3R)-3-hydroxyacyl-[acyl-carrier protein] => Very-long-chain trans-2-enoyl-[acyl-carrier protein]. Very-long-chain (3R)-3-hydroxyacyl-[acyl-carrier protein] <=> Very-long-chain trans-2-enoyl-[acyl-carrier protein] + H2O (R13264, EC 4.2.1.-). Catalysed by meromycolic acid (3R)-3-hydroxyacyl-[acyl-carrier protein] dehydratase HadA: MBOE_62980; meromycolic acid (3R)-3-hydroxyacyl-[acyl-carrier protein] dehydratase HadB: MBOE_62970; meromycolic acid (3R)-3-hydroxyacyl-[acyl-carrier protein] dehydratase HadAB: MBOE_11570.
(11) Very-long-chain trans-2-enoyl-[acyl-carrier protein] => Very-long-chain acyl-[acyl-carrier protein]. Very-long-chain acyl-[acyl-carrier protein] + NAD+ <=> Very-long-chain trans-2-enoyl-[acyl-carrier protein] + NADH + H+ (R13265, EC 1.3.1.118). Catalysed by meromycolic acid enoyl-[acyl-carrier protein] reductase: inhA.
(12) From the product of step 2: Ultra-long-chain mono-unsaturated acyl-[acyl-carrier protein] + Malonyl-[acyl-carrier protein] => Ultra-long-chain mono-unsaturated 3-oxo-fatty acyl-[acyl-carrier protein]. Ultra-long-chain mono-unsaturated acyl-[acyl-carrier protein] + Malonyl-[acyl-carrier protein] <=> Ultra-long-chain mono-unsaturated 3-oxo-fatty acyl-[acyl-carrier protein] + CO2 + Acyl-carrier protein (R13266, EC 2.3.1.293). Catalysed by meromycolic acid 3-oxoacyl-[acyl-carrier protein] synthase I: MBOE_36000.
(13) Ultra-long-chain mono-unsaturated 3-oxo-fatty acyl-[acyl-carrier protein] => Ultra-long-chain mono-unsaturated (3R)-3-hydroxyacyl-[acyl-carrier protein]. Ultra-long-chain mono-unsaturated (3R)-3-hydroxyacyl-[acyl-carrier protein] + NADP+ <=> Ultra-long-chain mono-unsaturated 3-oxo-fatty acyl-[acyl-carrier protein] + NADPH + H+ (R13267, EC 1.1.1.-). Catalysed by meromycolic acid 3-oxoacyl-[acyl-carrier protein] reductase: fabG_4.
(14) Ultra-long-chain mono-unsaturated (3R)-3-hydroxyacyl-[acyl-carrier protein] => Ultra-long-chain mono-unsaturated trans-2-enoyl-[acyl-carrier protein]. Ultra-long-chain mono-unsaturated (3R)-3-hydroxyacyl-[acyl-carrier protein] <=> Ultra-long-chain mono-unsaturated trans-2-enoyl-[acyl-carrier protein] + H2O (R13268, EC 4.2.1.-). Catalysed by meromycolic acid (3R)-3-hydroxyacyl-[acyl-carrier protein] dehydratase HadA: MBOE_62980; meromycolic acid (3R)-3-hydroxyacyl-[acyl-carrier protein] dehydratase HadB: MBOE_62970; meromycolic acid (3R)-3-hydroxyacyl-[acyl-carrier protein] dehydratase HadAB: MBOE_11570.
(15) Ultra-long-chain mono-unsaturated trans-2-enoyl-[acyl-carrier protein] => Ultra-long-chain mono-unsaturated acyl-[acyl-carrier protein]. Ultra-long-chain mono-unsaturated acyl-[acyl-carrier protein] + NAD+ <=> Ultra-long-chain mono-unsaturated trans-2-enoyl-[acyl-carrier protein] + NADH + H+ (R13269, EC 1.3.1.118). Catalysed by meromycolic acid enoyl-[acyl-carrier protein] reductase: inhA.
(16) From the product of step 2: Ultra-long-chain di-unsaturated acyl-[acyl-carrier protein] + Malonyl-[acyl-carrier protein] => Ultra-long-chain di-unsaturated 3-oxo-fatty acyl-[acyl-carrier protein]. Ultra-long-chain di-unsaturated acyl-[acyl-carrier protein] + Malonyl-[acyl-carrier protein] <=> Ultra-long-chain di-unsaturated 3-oxo-fatty acyl-[acyl-carrier protein] + CO2 + Acyl-carrier protein (R13270, EC 2.3.1.294). Catalysed by meromycolic acid 3-oxoacyl-[acyl-carrier protein] synthase II: MBOE_35990.
(17) Ultra-long-chain di-unsaturated 3-oxo-fatty acyl-[acyl-carrier protein] => Ultra-long-chain di-unsaturated (3R)-3-hydroxyacyl-[acyl-carrier protein]. Ultra-long-chain di-unsaturated (3R)-3-hydroxyacyl-[acyl-carrier protein] + NADP+ <=> Ultra-long-chain di-unsaturated 3-oxo-fatty acyl-[acyl-carrier protein] + NADPH + H+ (R13271, EC 1.1.1.-). Catalysed by meromycolic acid 3-oxoacyl-[acyl-carrier protein] reductase: fabG_4.
(18) Ultra-long-chain di-unsaturated (3R)-3-hydroxyacyl-[acyl-carrier protein] => Ultra-long-chain di-unsaturated trans-2-enoyl-[acyl-carrier protein]. Ultra-long-chain di-unsaturated (3R)-3-hydroxyacyl-[acyl-carrier protein] <=> Ultra-long-chain di-unsaturated trans-2-enoyl-[acyl-carrier protein] + H2O (R13272, EC 4.2.1.-). Catalysed by meromycolic acid (3R)-3-hydroxyacyl-[acyl-carrier protein] dehydratase HadB: MBOE_62970; meromycolic acid (3R)-3-hydroxyacyl-[acyl-carrier protein] dehydratase HadC: MBOE_62960; meromycolic acid (3R)-3-hydroxyacyl-[acyl-carrier protein] dehydratase HadD: MBOE_02380.
(19) Ultra-long-chain di-unsaturated trans-2-enoyl-[acyl-carrier protein] => Ultra-long-chain di-unsaturated acyl-[acyl-carrier protein]. Ultra-long-chain di-unsaturated acyl-[acyl-carrier protein] + NAD+ <=> Ultra-long-chain di-unsaturated trans-2-enoyl-[acyl-carrier protein] + NADH + H+ (R13273, EC 1.3.1.118). Catalysed by meromycolic acid enoyl-[acyl-carrier protein] reductase: inhA.

[Further reactions]
* Trehalose dimycolate => Mycolic acid. Trehalose dimycolate + H2O <=> Mycolic acid + Trehalose monomycolate (R13279). Catalysed by trehalose dimycolate hydrolase: MBOE_23900, MBOE_61060; trehalose dimycolate hydrolase: MBOE_54040.
* Apo-[acyl-carrier protein] => Acyl-carrier protein. CoA + Apo-[acyl-carrier protein] <=> Adenosine 3',5'-bisphosphate + Acyl-carrier protein (R01625, EC 2.7.8.7). Catalysed by holo-[acyl-carrier protein] synthase: acpS (MBOE_32360); enterobactin synthetase component D / holo-[acyl-carrier protein] synthase: MBOE_49360.

[Other genes on the map]
* MBOE_04020: hypothetical protein [K02078]
* MBOE_32960: acyl carrier protein [K02078]
* acpM (MBOE_36010): meromycolate extension acyl carrier protein [K02078]
* MBOE_53770: acyl carrier protein [K02078]
* MBOE_02190: putative acyl-[acyl-carrier protein] desaturase [K03921; EC 1.14.19.2, 1.14.19.11, 1.14.19.26]
* MBOE_08630: putative acyl-[acyl-carrier protein] desaturase [K03921; EC 1.14.19.2, 1.14.19.11, 1.14.19.26]
* MBOE_20850: putative acyl-[acyl-carrier protein] desaturase [K03921; EC 1.14.19.2, 1.14.19.11, 1.14.19.26]
* MBOE_21630: acyl-ACP desaturase [K03921; EC 1.14.19.2, 1.14.19.11, 1.14.19.26]
* MBOE_42920: acyl-ACP desaturase [K03921; EC 1.14.19.2, 1.14.19.11, 1.14.19.26]
* MBOE_27070: acyl-ACP desaturase [K03922; EC 1.14.19.2, 1.14.19.-]
* MBOE_02700: SAM-dependent methyltransferase [K26590; EC 2.1.1.-]
* MBOE_62880: cyclopropane-fatty-acyl-phospholipid synthase [K26595]

The pathway described above: Mycolic acid biosynthesis - Mycolicibacterium boenickei
KEGG pathway mbok00074
Class: Metabolism > Lipid metabolism

[Modules complete in this genome]
* Mycolic acid biosynthesis, meromycolic acid + alpha-carboxyacyl-CoA + trehalose => TMM => TDM/mAGP/GMM (M00887)
